Pyridoxine 5'-phosphate biosynthesis in Gordonia mangrovi

Class: Cofactor biosynthesis. Proteins placed by automatic annotation (unreviewed entries).

Sub-pathway: pyridoxine 5'-phosphate from D-erythrose 4-phosphate
Step 3 of 5: phosphoserine transaminase (EC 2.6.1.52). Genes: serC (GIY30_15235, A0A6L7GRV1)
  O-phospho-L-serine + 2-oxoglutarate = 3-phosphooxypyruvate + L-glutamate [RHEA:14329]
  4-(phosphooxy)-L-threonine + 2-oxoglutarate = (R)-3-hydroxy-2-oxo-4-phosphooxybutanoate + L-glutamate [RHEA:16573]
